Ethanolamine degradation in Afipia massiliensis

Class: Amine and polyamine degradation. Proteins placed by automatic annotation (unreviewed entries).

Member: ethanolamine ammonia-lyase (EC 4.3.1.7). Genes: eutB (YH63_017275, A0A4U6BVW6), eutC (YH63_017270, A0A4V6BEA5)
  ethanolamine = acetaldehyde + NH4(+) [RHEA:15313]
